Organism: Triticum turgidum
Source: MapMan bin assignment (PLAZA 5.0)

Genes assigned to this bin (4):
TRITD1Av1G105090, TRITD1Bv1G105410, TRITD5Av1G157520, TRITD5Bv1G146180

MapMan bin: Vesicle trafficking > post-Golgi trafficking > vesicle tethering > GARP/EARP complexes > component VPS52/POK
Identifier: 22.3.4.8.2
Parent bin: Vesicle trafficking > post-Golgi trafficking > vesicle tethering > GARP/EARP complexes
